Pathway: Nitrogen metabolism - Brucella ceti TE28753-12
KEGG pathway bcee00910
Organism: Brucella ceti TE28753-12 (Prokaryotes > Bacteria > Alphaproteobacteria > Brucella)
Genes are placed on KEGG's reference pathway by orthology. The organism may not use every step.
Only part of this genome's gene assignments is listed here.
Class: Metabolism > Energy metabolism

Reactions
- Nitrite => Nitric oxide. Nitric oxide + H2O + Ferricytochrome c <=> Nitrite + Ferrocytochrome c + H+ (R00783, EC 1.7.2.1). Catalysed by nitrite reductase (NO-forming): V568_201110.
- Nitrite => Nitric oxide. Nitric oxide + H2O + Oxidized azurin <=> Nitrite + Reduced azurin + H+ (R00785, EC 1.7.2.1). Catalysed by nitrite reductase (NO-forming): V568_201110.
- Nitric oxide => Nitrous oxide. 2 Nitric oxide + 2 Ferrocytochrome c + 2 H+ <=> Nitrous oxide + 2 Ferricytochrome c + H2O (R00294, EC 1.7.2.5). Catalysed by nitric oxide reductase subunit B: V568_201120.
- Nitrate <=> Nitrite. Nitrite + Acceptor + H2O <=> Nitrate + Reduced acceptor (R00798, EC 1.7.99.-). Catalysed by nitrate reductase / nitrite oxidoreductase, alpha subunit: V568_201065; nitrate reductase / nitrite oxidoreductase, beta subunit: V568_201067.
- Nitrate => Nitrite. Nitrate + Hydroquinone <=> Nitrite + Quinone + H2O (R09497, EC 1.7.5.1). Catalysed by nitrate reductase / nitrite oxidoreductase, alpha subunit: V568_201065; nitrate reductase / nitrite oxidoreductase, beta subunit: V568_201067.
- Ammonia => L-Glutamine. ATP + L-Glutamate + Ammonia <=> ADP + Orthophosphate + L-Glutamine (R00253, EC 6.3.1.2). Catalysed by glutamine synthetase: V568_101096, V568_200590, V568_200612.
- L-Glutamate <=> Ammonia. L-Glutamate + NADP+ + H2O <=> 2-Oxoglutarate + Ammonia + NADPH + H+ (R00248, EC 1.4.1.13, 1.4.1.4). Catalysed by glutamate dehydrogenase (NADP+): V568_101960; glutamate synthase (NADPH) small chain: V568_200044.
- L-Glutamine => L-Glutamate. 2 L-Glutamate + NADP+ <=> L-Glutamine + 2-Oxoglutarate + NADPH + H+ (R00114, EC 1.4.1.13). Catalysed by glutamate synthase (NADPH) small chain: V568_200044.
- CO2 => HCO3-. HCO3- + H+ <=> CO2 + H2O (R10092, EC 4.2.1.1). Catalysed by carbonic anhydrase: V568_100236, V568_200563.
- 2-Nitropropane => Nitrite. Ethylnitronate + Oxygen + Reduced FMN <=> Acetaldehyde + Nitrite + FMN + H2O (R00025, EC 1.13.12.16). Catalysed by nitronate monooxygenase: V568_200516.
